Pathway: DNA replication - Limosilactobacillus vaginalis
KEGG pathway lva03030
Organism: Limosilactobacillus vaginalis (Prokaryotes > Bacteria > Bacilli > Limosilactobacillus)
Genes are placed on KEGG's reference pathway by orthology. The organism may not use every step.
Class: Genetic Information Processing > Replication and repair

[Genes]
- LV515_02010: exonuclease [K02342; EC 2.7.7.7]
- dnaE (LV515_03880): DNA polymerase III subunit alpha [K02337; EC 2.7.7.7]
- LV515_03520: PolC-type DNA polymerase III [K03763; EC 2.7.7.7]
- dnaX (LV515_01670): DNA polymerase III subunit gamma/tau [K02343; EC 2.7.7.7]
- holB (LV515_01700): DNA polymerase III subunit delta' [K02341; EC 2.7.7.7]
- holA (LV515_03230): DNA polymerase III subunit delta [K02340; EC 2.7.7.7]
- dnaN (LV515_00010): DNA polymerase III subunit beta [K02338; EC 2.7.7.7]
- dnaB (LV515_00060): replicative DNA helicase [K02314; EC 5.6.2.3]
- LV515_03830: DNA primase [K02316; EC 2.7.7.101]
- ssb (LV515_00040): single-stranded DNA-binding protein [K03111]
- LV515_03435: RNase HI [K03469; EC 3.1.26.4]
- LV515_04640: reverse transcriptase-like protein [K03469; EC 3.1.26.4]
- LV515_04030: ribonuclease HII [K03470; EC 3.1.26.4]
- polA (LV515_06005): DNA polymerase I [K02335; EC 2.7.7.7]
- ligA (LV515_07400): NAD-dependent DNA ligase LigA [K01972; EC 6.5.1.2]
